Organism: Cuscuta australis. Proteins placed by automatic annotation (unreviewed entries).

Member: cellulose synthase (UDP-forming) (EC 2.4.1.12). Genes: DM860_000407 (A0A328D1H5), DM860_006745 (A0A328D4P7), DM860_012337 (A0A328DPY7), DM860_001195 (A0A328DT58), DM860_011102 (A0A328E274), DM860_007609 (A0A328E8R1)
  [(1->4)-beta-D-glucosyl](n) + UDP-alpha-D-glucose = [(1->4)-beta-D-glucosyl](n+1) + UDP + H(+) [RHEA:19929]

Pathway: plant cellulose biosynthesis (glycan metabolism) in Cuscuta australis.
